Heme O biosynthesis in Pseudidiomarina planktonica

Class: Porphyrin-containing compound metabolism. Proteins placed by automatic annotation (unreviewed entries).

Sub-pathway: heme O from protoheme
Step 1 of 1: heme o synthase (EC 2.5.1.141). Genes: cyoE (SAMN06297229_0303, A0A1Y6EGH4)
  heme b + (2E,6E)-farnesyl diphosphate + H2O = Fe(II)-heme o + diphosphate [RHEA:28070]
